superpathway of guanosine nucleotides de novo biosynthesis I

Organism: Ananas comosus
Source: PineappleCyc enzyme list, placed on PMN pathways by enzyme name (computationally predicted pathway/genome database)

Reactions in order:
[guanosine ribonucleotides de novo biosynthesis]
1. IMP + H2O + NAD+ <=> XMP + NADH + H+ (EC 1.1.1.205; IMP-DEHYDROG-RXN)
   enzyme: inosine 5'-monophosphate dehydrogenase, encoded by Aco008662
2. XMP + H2O + L-glutamine + ATP => 2 H+ + L-glutamate + GMP + diphosphate + AMP (EC 6.3.5.2; GMP-SYN-GLUT-RXN)
   enzyme: xanthosine-5'-phosphate:L-glutamine amido-ligase (AMP-forming), encoded by Aco010622
3. ATP + GMP <=> ADP + GDP (EC 2.7.4.8; GUANYL-KIN-RXN)
   enzyme: guanylate kinase, encoded by Aco020903, Aco001719
4. ATP + GDP => ADP + GTP (EC 2.7.4.6; GDPKIN-RXN)
   no enzyme is linked to this step in the database
[guanosine deoxyribonucleotides de novo biosynthesis I]
5. GDP + a reduced thioredoxin => dGDP + an oxidized thioredoxin + H2O (EC 1.17.4.1; GDPREDUCT-RXN)
   enzyme: ribonucleoside-diphosphate reductase, encoded by Aco016069, Aco030397, Aco030466, Aco025831, Aco030589, Aco031683, Aco000010, Aco018435, Aco023003, Aco013755, Aco023007, Aco030235, Aco022986, Aco026019, Aco026138, Aco030013, Aco028840, Aco028308, Aco031388, Aco007325
6. ATP + dGDP => ADP + dGTP (EC 2.7.4.6; DGDPKIN-RXN)
   no enzyme is linked to this step in the database

Genes (24): Aco008662, Aco010622, Aco020903, Aco001719, Aco016069, Aco030397, Aco030466, Aco025831, Aco030589, Aco031683, Aco000010, Aco018435, Aco023003, Aco013755, Aco023007, Aco030235, Aco022986, Aco026019, Aco026138, Aco030013, Aco028840, Aco028308, Aco031388, Aco007325

Identifier: PWY-7228
Pathway class: Purine Nucleotide De Novo Biosynthesis
Sub-pathways: guanosine deoxyribonucleotides de novo biosynthesis I; guanosine ribonucleotides de novo biosynthesis
Linked pathways: IMP -> Inosine-5'-phosphate Biosynthesis
Evidence in the reference record: computational
